A KEGG organism pathway
Organism: Thiomicrospira aerophila (Prokaryotes > Bacteria > other Gammaproteobacteria > Thiomicrospira)
Projected from a reference pathway through KEGG orthologs, so not all of it need apply to this organism.

Interactions and regulation (reference wiring, genes placed by orthology):
THIAE_00035 [moaD] binds THIAE_06540 [moeB].
THIAE_00035 [moaD] activates THIAE_00040 [MOCS2B].

Genes:
THIAE_01290: preprotein translocase subunit TatC [K04085; EC 2.8.1.-]
THIAE_02920: preprotein translocase subunit TatB [K04085; EC 2.8.1.-]
mnmA (THIAE_03365): thiouridylase [K00566; EC 2.8.1.13]
THIAE_00040: molybdenum cofactor biosynthesis protein MoaE [K03635; EC 2.8.1.12]
THIAE_00030: molybdenum cofactor biosynthesis protein MoaA [K03639; EC 4.1.99.22]
THIAE_00035: molybdopterin converting factor [K03636]
THIAE_06540: molybdopterin biosynthesis protein MoeB [K21029; EC 2.7.7.80]
moaC (THIAE_00050): molybdenum cofactor biosynthesis protein MoaC [K03637; EC 4.6.1.17]
THIAE_07800: molybdopterin adenylyltransferase [K03831; EC 2.7.7.75]
THIAE_10160: thiamine biosynthesis protein ThiS [K03154]

This pathway is Sulfur relay system - Thiomicrospira aerophila.
KEGG pathway tao04122
Class: Genetic Information Processing > Folding, sorting and degradation

Ubiquitin and ubiquitin-like proteins (Ubls) are signalling messengers that control many cellular functions, such as cell proliferation, apoptosis, and DNA repair. It is suggested that Ub-protein modification evolved from prokaryotic sulfurtransfer systems. Molybdenum cofactor (Moco) and thiamin are sulfur-containing cofactors whose biosynthesis includes a key sulfur transfer step that uses unique sulfur carrier proteins, MoaD and ThiS. Ubiquitin, MoaD, and ThiS are all structurally related proteins whose C-termini are activated through adenylation by homologous E1-like enzymes. s2T biosynthesis may share similar chemistry with Moco and thiamin synthesis. In Saccharomyces cerevisiae, Urm1 and Uba4 function as part of a ubl protein conjugation system, though they have sequence homology to bacterial sulfur-transfer enzymes and the ability to function in sulfur transfer.
